RNA processing > pre-mRNA splicing > spliceosome-associated non-snRNP MOS4-associated complex (MAC) > core components > component PRL1/MAC2
Brassica oleracea, MapMan bin assignment (PLAZA 5.0)

Identifier: 16.2.5.1.3
Parent bin: RNA processing > pre-mRNA splicing > spliceosome-associated non-snRNP MOS4-associated complex (MAC) > core components

Genes assigned to this bin (2):
- BolC1t04740H
- BolC7t45277H
